Organism: Hyphomonas johnsonii MHS-2. Proteins placed by automatic annotation (unreviewed entries).

Member: UDP-glucose 4-epimerase (EC 5.1.3.2). Genes: HJO_16530 (A0A059FAG9)
  UDP-alpha-D-glucose = UDP-alpha-D-galactose [RHEA:22168]

Pathway: galactose metabolism (carbohydrate metabolism) in Hyphomonas johnsonii MHS-2.
